ZFYVE26
Organism: Homo sapiens

Predicted complexes listed under this subunit:
1. AP5Z1, ZFYVE26, SPG11, AP5M1, AP5S1 [hu.MAP3]